A KEGG organism pathway
Organism: Microbacterium aurugineum (Prokaryotes > Bacteria > Actinomycetota > Microbacterium)
Projected from a reference pathway through KEGG orthologs, so not all of it need apply to this organism.

Reaction sequence 1:
Step 1: UDP => dUDP. dUDP + Thioredoxin disulfide + H2O <=> Thioredoxin + UDP (R02018, EC 1.17.4.1). Catalysed by ribonucleoside-diphosphate reductase alpha chain: nrdE (KV397_04805); ribonucleoside-diphosphate reductase beta chain: nrdF (KV397_04810).
Step 2: dUDP <=> dUTP. ATP + dUDP <=> ADP + dUTP (R02331, EC 2.7.4.6). Catalysed by nucleoside-diphosphate kinase: ndk (KV397_06690).
Step 3: dUTP => dUMP. dUTP + H2O <=> dUMP + Diphosphate (R02100, EC 3.6.1.23). Catalysed by dUTP diphosphatase: dut (KV397_07580).
Step 4: dUMP => dTMP. dUMP + 5,10-Methylenetetrahydrofolate <=> Dihydrofolate + dTMP (R02101, EC 2.1.1.45). Catalysed by thymidylate synthase: KV397_09370.
Step 5: dTMP => dTDP. ATP + dTMP <=> ADP + dTDP (R02094, EC 2.7.4.9). Catalysed by dTMP kinase: tmk (KV397_04225).
Step 6: dTDP <=> dTTP. ATP + dTDP <=> ADP + dTTP (R02093, EC 2.7.4.6). Catalysed by nucleoside-diphosphate kinase: ndk.

Reaction sequence 2:
Step 1: UMP <=> UDP. ATP + UMP <=> ADP + UDP (R00158, EC 2.7.4.22). Catalysed by uridylate kinase: pyrH (KV397_08690).
Step 2: UDP <=> UTP. ATP + UDP <=> ADP + UTP (R00156, EC 2.7.4.6). Catalysed by nucleoside-diphosphate kinase: ndk.
Step 3: UTP => CTP. ATP + UTP + Ammonia <=> ADP + Orthophosphate + CTP (R00571, EC 6.3.4.2). Catalysed by CTP synthase: KV397_05830. Alternatively: ATP + UTP + L-Glutamine + H2O <=> ADP + Orthophosphate + CTP + L-Glutamate (R00573, EC 6.3.4.2). Catalysed by CTP synthase: KV397_05830.
Step 4: CTP <=> CDP. ATP + CDP <=> ADP + CTP (R00570, EC 2.7.4.6). Catalysed by nucleoside-diphosphate kinase: ndk.

Reaction sequence 3:
Step 1: ADP => dADP. dADP + Thioredoxin disulfide + H2O <=> Thioredoxin + ADP (R02017, EC 1.17.4.1). Catalysed by ribonucleoside-diphosphate reductase alpha chain: nrdE; ribonucleoside-diphosphate reductase beta chain: nrdF.
Step 2: dADP => dATP. ATP + dADP <=> ADP + dATP (R01137, EC 2.7.4.6). Catalysed by nucleoside-diphosphate kinase: ndk.
Step 3: New starting compound: GDP => dGDP. dGDP + Thioredoxin disulfide + H2O <=> GDP + Thioredoxin (R02019, EC 1.17.4.1). Catalysed by ribonucleoside-diphosphate reductase alpha chain: nrdE; ribonucleoside-diphosphate reductase beta chain: nrdF.
Step 4: dGDP => dGTP. ATP + dGDP <=> ADP + dGTP (R01857, EC 2.7.4.6). Catalysed by nucleoside-diphosphate kinase: ndk.
Step 5: New starting compound: CDP => dCDP. dCDP + Thioredoxin disulfide + H2O <=> Thioredoxin + CDP (R02024, EC 1.17.4.1). Catalysed by ribonucleoside-diphosphate reductase alpha chain: nrdE; ribonucleoside-diphosphate reductase beta chain: nrdF.
Step 6: dCDP <=> dCTP. ATP + dCDP <=> ADP + dCTP (R02326, EC 2.7.4.6). Catalysed by nucleoside-diphosphate kinase: ndk.
Step 7: New starting compound: UDP => dUDP. Reaction R02018 (nrdE, nrdF), as in step 1 of reaction sequence 1.
Step 8: dUDP <=> dUTP. Reaction R02331 (ndk), as in step 2 of reaction sequence 1.

Reaction sequence 4:
Step 1: L-Glutamine => Carbamoyl phosphate. 2 ATP + L-Glutamine + HCO3- + H2O <=> 2 ADP + Orthophosphate + L-Glutamate + Carbamoyl phosphate (R00575, EC 6.3.5.5). Catalysed by carbamoyl-phosphate synthase large subunit: carB (KV397_07990), KV397_12370; carbamoyl-phosphate synthase small subunit: carA (KV397_07985).
Step 2: Carbamoyl phosphate => N-Carbamoyl-L-aspartate. Carbamoyl phosphate + L-Aspartate <=> Orthophosphate + N-Carbamoyl-L-aspartate (R01397, EC 2.1.3.2). Catalysed by aspartate carbamoyltransferase catalytic subunit: KV397_07970.
Step 3: N-Carbamoyl-L-aspartate <=> (S)-Dihydroorotate. (S)-Dihydroorotate + H2O <=> N-Carbamoyl-L-aspartate (R01993, EC 3.5.2.3). Catalysed by dihydroorotase: KV397_07975, KV397_17250.
Step 4: (S)-Dihydroorotate <=> Orotate. (S)-Dihydroorotate + Quinone <=> Orotate + Hydroquinone (R01868, EC 1.3.5.2). Catalysed by dihydroorotate dehydrogenase: KV397_06340.
Step 5: Orotate + 5-Phospho-alpha-D-ribose 1-diphosphate <=> Orotidine 5'-phosphate. Orotidine 5'-phosphate + Diphosphate <=> Orotate + 5-Phospho-alpha-D-ribose 1-diphosphate (R01870, EC 2.4.2.10). Catalysed by orotate phosphoribosyltransferase: pyrE (KV397_01270).
Step 6: Orotidine 5'-phosphate => UMP. Orotidine 5'-phosphate <=> UMP + CO2 (R00965, EC 4.1.1.23). Catalysed by orotidine-5'-phosphate decarboxylase: pyrF (KV397_07995).

Further reactions:
  Uracil => UMP. UMP + Diphosphate <=> Uracil + 5-Phospho-alpha-D-ribose 1-diphosphate (R00966, EC 2.4.2.9). Catalysed by uracil phosphoribosyltransferase: upp (KV397_13340); pyrimidine operon attenuation protein / uracil phosphoribosyltransferase: pyrR (KV397_07965).
  UMP => Uridine. UMP + H2O <=> Uridine + Orthophosphate (R00963, EC 3.1.3.5). Catalysed by 5'-nucleotidase: KV397_01350.
  dUMP => dUDP. ATP + dUMP <=> ADP + dUDP (R02098, EC 2.7.4.9). Catalysed by dTMP kinase: tmk.
  dUMP => Deoxyuridine. dUMP + H2O <=> Deoxyuridine + Orthophosphate (R02102, EC 3.1.3.5). Catalysed by 5'-nucleotidase: KV397_01350.
  Deoxyuridine => dUMP. ATP + Deoxyuridine <=> ADP + dUMP (R02099, EC 2.7.1.21). Catalysed by thymidine kinase: KV397_04135.
  Deoxyuridine <=> Uracil. Deoxyuridine + Orthophosphate <=> Uracil + 2-Deoxy-D-ribose 1-phosphate (R02484, EC 2.4.2.4). Catalysed by thymidine phosphorylase: KV397_05255.
  dTMP => Thymidine. dTMP + H2O <=> Thymidine + Orthophosphate (R01569, EC 3.1.3.5). Catalysed by 5'-nucleotidase: KV397_01350.
  Thymidine => dTMP. ATP + Thymidine <=> ADP + dTMP (R01567, EC 2.7.1.21). Catalysed by thymidine kinase: KV397_04135.
  Thymidine <=> Thymine + 2-Deoxy-D-ribose 1-phosphate. Thymidine + Orthophosphate <=> Thymine + 2-Deoxy-D-ribose 1-phosphate (R01570, EC 2.4.2.4). Catalysed by thymidine phosphorylase: KV397_05255.
  dTTP => dTMP. dTTP + H2O <=> dTMP + Diphosphate (R11323, EC 3.6.1.-). Catalysed by nucleoside triphosphate pyrophosphatase: KV397_05350.
  UTP => UMP. UTP + H2O <=> UMP + Diphosphate (R00662, EC 3.6.1.-). Catalysed by nucleoside triphosphate pyrophosphatase: KV397_05350.
  CTP => CMP. CTP + H2O <=> CMP + Diphosphate (R00515, EC 3.6.1.-). Catalysed by nucleoside triphosphate pyrophosphatase: KV397_05350.
  CMP => Cytidine. CMP + H2O <=> Cytidine + Orthophosphate (R00511, EC 3.1.3.5). Catalysed by 5'-nucleotidase: KV397_01350.
  CMP <=> CDP. ATP + CMP <=> ADP + CDP (R00512, EC 2.7.4.25). Catalysed by CMP/dCMP kinase: cmk (KV397_05870).
  dCMP => Deoxycytidine. dCMP + H2O <=> Deoxycytidine + Orthophosphate (R01664, EC 3.1.3.5). Catalysed by 5'-nucleotidase: KV397_01350.
  dCMP <=> dCDP. ATP + dCMP <=> ADP + dCDP (R01665, EC 2.7.4.25). Catalysed by CMP/dCMP kinase: cmk.
  2'-Deoxy-5-hydroxymethylcytidine-5'-diphosphate => 2'-Deoxy-5-hydroxymethylcytidine-5'-triphosphate. 2'-Deoxy-5-hydroxymethylcytidine-5'-diphosphate + ATP <=> 2'-Deoxy-5-hydroxymethylcytidine-5'-triphosphate + ADP (R00139, EC 2.7.4.6). Catalysed by nucleoside-diphosphate kinase: ndk.
  Deoxycytidine => Deoxyuridine. Deoxycytidine + H2O <=> Deoxyuridine + Ammonia (R02485, EC 3.5.4.5). Catalysed by cytidine deaminase: KV397_05250, KV397_14680.
  dCTP => dUTP. dCTP + H2O <=> dUTP + Ammonia (R02325, EC 3.5.4.13). Catalysed by dCTP deaminase: dcd (KV397_00715).
  Cytidine => Uridine. Cytidine + H2O <=> Uridine + Ammonia (R01878, EC 3.5.4.5). Catalysed by cytidine deaminase: KV397_05250, KV397_14680.

Name of this pathway: Pyrimidine metabolism - Microbacterium aurugineum
KEGG pathway maug00240
Class: Metabolism > Nucleotide metabolism

Modules complete in this genome:
  Pyrimidine ribonucleotide biosynthesis, UMP => UDP/UTP,CDP/CTP (M00052)
  Deoxyribonucleotide biosynthesis, ADP/GDP/CDP/UDP => dATP/dGTP/dCTP/dUTP (M00053)
  Pyrimidine deoxyribonucleotide biosynthesis, UDP => dTTP (M00938)
